# Secondary Metabolites: Trehalose Biosynthesis and Metabolism (SMP0443748)

Organism: Alistipes shahii WAL 8301
Category: Metabolite Pathway / Metabolic
Propagated by homology from SMP0000984

## Reactions among these elements
1. α-D-Glucose <=> β-D-Glucose

## Compounds and other labels in the diagram
Adenosine diphosphate; Adenosine triphosphate; ADP-glucose; Amylose; Glycogen; Hydrogen Ion; Phosphate; Pyrophosphate; Water; α,α-trehalose; α-D-Glucose; α-D-glucose-1-phosphate; β-D-Glucose; β-D-Glucose 6-phosphate

## Description
Threhalose biosynthesis begins with an Alpha-D-glucose-1-phosphate interacting with an ATP through a glucose-1-phosphate adenylyltransferase resulting in the release of a pyrophosphate and an ADP-glucose. The latter compound interacts in a reversible reaction with an amylose through a glycogen synthase resulting in the release of an ADP and an amylose. Amylose then interacts in a reversible reaction with 1,4-α-glucan branching enzyme resulting in a glycogen Glycogen can also be produced by a reversible reaction with Amylose through a maltodextrin phosphorylase, releasing a phosphate and a glycogen. Glycogen is then transformed into trehalose through a glycogen debranching enzyme. Alpha Alpha Trehalose can be degraded by reacting with with a water molecule through a cytoplasmic trehalase resulting in the release of a Beta-D-glucose and an Alpha-D-glucose.phosphorylated resulting in a Beta-D-glucose 6-phosphate. This compound is phosphorylated and can then join glycolysis Alpha Alpha Trehalose can be degraded in the periplasmic space by reacting with with a water molecule through a periplasmic trehalase resulting in the release of a Beta-D-glucose and an Alpha-D-glucose. The beta-D-glucose can be transported into the cytosol through a PTS permease where it is phosphorylated resulting in a Beta-D-glucose 6-phosphate. This compound can then join glycolysis